S-adenosyl-L-methionine biosynthesis in Stylophora pistillata

Class: Amino-acid biosynthesis. Proteins placed by automatic annotation (unreviewed entries).

Sub-pathway: S-adenosyl-L-methionine from L-methionine
Step 1 of 1: methionine adenosyltransferase (EC 2.5.1.6). Genes: MAT1A (AWC38_SpisGene10831, A0A2B4S5A3), Mat2a (AWC38_SpisGene4405, A0A2B4SQZ4), MAT1A (AWC38_SpisGene1563, A0A2B4SXE9)
  L-methionine + ATP + H2O = S-adenosyl-L-methionine + phosphate + diphosphate [RHEA:21080]

Not placed at a step:
Other members. Genes: mat2b (AWC38_SpisGene746, A0A2B4SYT1), mat2b (AWC38_SpisGene745, A0A2B4T0K2)
